Pathway: Lysine biosynthesis - Legionella cherrii
KEGG pathway lcj00300
Organism: Legionella cherrii (Prokaryotes > Bacteria > other Gammaproteobacteria > Legionella)
The steps and any description are KEGG's general ones. This genome's genes are matched to them by orthology.
Class: Metabolism > Amino acid metabolism

## Lysine biosynthesis, succinyl-DAP pathway, aspartate => lysine (module M00016, complete in this genome)
1) L-Aspartate => 4-Phospho-L-aspartate. ATP + L-Aspartate <=> ADP + 4-Phospho-L-aspartate (R00480, EC 2.7.2.4). Catalysed by bifunctional diaminopimelate decarboxylase / aspartate kinase: lysAC_1 (NCTC11976_01892), lysAC_2 (NCTC11976_01898).
2) 4-Phospho-L-aspartate => L-Aspartate 4-semialdehyde. L-Aspartate 4-semialdehyde + Orthophosphate + NADP+ <=> 4-Phospho-L-aspartate + NADPH + H+ (R02291, EC 1.2.1.11). Catalysed by aspartate-semialdehyde dehydrogenase: asd (NCTC11976_01326).
3) L-Aspartate 4-semialdehyde => (2S,4S)-4-Hydroxy-2,3,4,5-tetrahydrodipicolinate. L-Aspartate 4-semialdehyde + Pyruvate <=> (2S,4S)-4-Hydroxy-2,3,4,5-tetrahydrodipicolinate + H2O (R10147, EC 4.3.3.7). Catalysed by 4-hydroxy-tetrahydrodipicolinate synthase: dapA (NCTC11976_01377).
4) (2S,4S)-4-Hydroxy-2,3,4,5-tetrahydrodipicolinate => 2,3,4,5-Tetrahydrodipicolinate. 2,3,4,5-Tetrahydrodipicolinate + NAD+ + H2O <=> (2S,4S)-4-Hydroxy-2,3,4,5-tetrahydrodipicolinate + NADH + H+ (R04198, EC 1.17.1.8). Catalysed by 4-hydroxy-tetrahydrodipicolinate reductase: dapB (NCTC11976_00498). Alternatively: 2,3,4,5-Tetrahydrodipicolinate + NADP+ + H2O <=> (2S,4S)-4-Hydroxy-2,3,4,5-tetrahydrodipicolinate + NADPH + H+ (R04199, EC 1.17.1.8). Catalysed by 4-hydroxy-tetrahydrodipicolinate reductase: dapB.
5) 2,3,4,5-Tetrahydrodipicolinate => N-Succinyl-2-L-amino-6-oxoheptanedioate. Succinyl-CoA + 2,3,4,5-Tetrahydrodipicolinate + H2O <=> CoA + N-Succinyl-2-L-amino-6-oxoheptanedioate (R04365, EC 2.3.1.117). Catalysed by 2,3,4,5-tetrahydropyridine-2,6-dicarboxylate N-succinyltransferase: dapD (NCTC11976_01630).
6) N-Succinyl-2-L-amino-6-oxoheptanedioate <=> N-Succinyl-LL-2,6-diaminoheptanedioate. N-Succinyl-LL-2,6-diaminoheptanedioate + 2-Oxoglutarate <=> N-Succinyl-2-L-amino-6-oxoheptanedioate + L-Glutamate (R04475, EC 2.6.1.17). Catalysed by acetylornithine/N-succinyldiaminopimelate aminotransferase: argD_1 (NCTC11976_00712).
7) N-Succinyl-LL-2,6-diaminoheptanedioate => LL-2,6-Diaminoheptanedioate. N-Succinyl-LL-2,6-diaminoheptanedioate + H2O <=> Succinate + LL-2,6-Diaminoheptanedioate (R02734, EC 3.5.1.18). Catalysed by succinyl-diaminopimelate desuccinylase: dapE_1 (NCTC11976_01629).
8) LL-2,6-Diaminoheptanedioate <=> meso-2,6-Diaminoheptanedioate (R02735, EC 5.1.1.7). Catalysed by diaminopimelate epimerase: dapF (NCTC11976_01133).
9) meso-2,6-Diaminoheptanedioate => L-Lysine. meso-2,6-Diaminoheptanedioate <=> L-Lysine + CO2 (R00451, EC 4.1.1.20). Catalysed by bifunctional diaminopimelate decarboxylase / aspartate kinase: lysAC_1, lysAC_2.

## Further reactions
  meso-2,6-Diaminoheptanedioate => UDP-N-acetylmuramoyl-L-alanyl-gamma-D-glutamyl-meso-2,6-diaminopimelate. ATP + UDP-N-acetylmuramoyl-L-alanyl-D-glutamate + meso-2,6-Diaminoheptanedioate <=> ADP + Orthophosphate + UDP-N-acetylmuramoyl-L-alanyl-gamma-D-glutamyl-meso-2,6-diaminopimelate (R02788, EC 6.3.2.13). Catalysed by UDP-N-acetylmuramoyl-L-alanyl-D-glutamate--2,6-diaminopimelate ligase: murE (NCTC11976_01653).
  UDP-N-acetylmuramoyl-L-alanyl-gamma-D-glutamyl-meso-2,6-diaminopimelate => UDP-N-acetylmuramoyl-L-alanyl-D-glutamyl-6-carboxy-L-lysyl-D-alanyl-D-alanine. ATP + UDP-N-acetylmuramoyl-L-alanyl-gamma-D-glutamyl-meso-2,6-diaminopimelate + D-Alanyl-D-alanine <=> ADP + Orthophosphate + UDP-N-acetylmuramoyl-L-alanyl-D-glutamyl-6-carboxy-L-lysyl-D-alanyl-D-alanine (R04617, EC 6.3.2.10). Catalysed by UDP-N-acetylmuramoyl-tripeptide--D-alanyl-D-alanine ligase: murF (NCTC11976_03322).

## Modules complete in this genome
  Lysine biosynthesis, succinyl-DAP pathway, aspartate => lysine (M00016)
